Croceicoccus sp. YJ47
=====================

Carbohydrate-active enzymes of this genome, by CAZy family (locus or protein name [GenBank protein]).
Taxonomy ID: 2798724
Lineage: cellular organisms; Bacteria; Pseudomonadati; Pseudomonadota; Alphaproteobacteria; Sphingomonadales; Erythrobacteraceae; Croceicoccus; unclassified Croceicoccus
Glycoside Hydrolases (GH) in 30 proteins; GlycosylTransferases (GT) in 27 proteins

GH3 (5): JD971_15860 [QQN74169.1]; JD971_00035 (fragment) [QQN74253.1]; JD971_03370 (NagZ) [QQN74776.1]; JD971_16275 [QQN74240.1]; JD971_04480 [QQN75667.1]
GH6 (1): JD971_15850 [QQN75913.1]
GH13 (1): JD971_12625 [QQN73629.1]
GH15 (2): JD971_10140 [QQN73221.1]; JD971_07105 [QQN75394.1]
GH16 (1): JD971_04475 [QQN75666.1]
GH23 (5): JD971_13945 [QQN73847.1]; JD971_14735 [QQN73980.1]; JD971_08180 [QQN75751.1]; JD971_13590 [QQN73794.1]; JD971_05690 [QQN75689.1]
GH24 (3): JD971_14645 [QQN75893.1]; JD971_04950 (fragment) [QQN75048.1]; JD971_05305 [QQN75107.1]
GH25 (1): JD971_10790 [QQN73326.1]
GH39 (1): JD971_00195 [QQN74276.1]
GH68 (1): JD971_00840 [QQN75582.1]
GH97 (2): JD971_12630 [QQN75849.1]; JD971_00845 [QQN74386.1]
GH102 (1): JD971_05200 [QQN75087.1]
GH103 (1): JD971_15795 [QQN74159.1]
GH106 (1): JD971_00595 [QQN74343.1]
GH108 (1): JD971_14215 [QQN73885.1]
GH113 (1): JD971_16215 [QQN74230.1]
GH130 (2): JD971_10100 [QQN73213.1]; JD971_02055 [QQN74583.1]
GT2 (4): JD971_15705 [QQN74145.1]; JD971_16195 [QQN74226.1]; JD971_11700 [QQN75827.1]; JD971_08795 (fragment) [QQN72997.1]
GT4 (14): JD971_15710 [QQN74146.1]; JD971_15695 [QQN74144.1]; JD971_00400 [QQN74313.1]; JD971_00370 [QQN74308.1]; JD971_10095 [QQN73212.1]; JD971_08740 [QQN72986.1]; JD971_08805 [QQN72999.1]; JD971_08755 (fragment) [QQN72989.1]; JD971_08785 [QQN72995.1]; JD971_00380 [QQN74310.1]; JD971_08775 [QQN72993.1]; JD971_11140 [QQN75812.1]; JD971_01695 [QQN74524.1]; JD971_03715 [QQN74839.1]
GT20 (1): JD971_01410 (OtsA) [QQN74475.1]
GT28 (1): JD971_03185 (MurG) [QQN74750.1]
GT39 (1): JD971_11710 [QQN73478.1]
GT51 (4): JD971_03910 [QQN74869.1]; JD971_12300 [QQN73576.1]; JD971_08440 [QQN72937.1]; JD971_03750 (MtgA) [QQN74844.1]
GT119 (2): JD971_15140 (RodA) [QQN74051.1]; JD971_03190 [QQN74751.1]